MapMan bin: Cell wall organisation > cell wall hydroxycinnamic acids
Species: Malus domestica
Database: MapMan bin assignment (PLAZA 5.0)
Identifier: 21.5
Parent bin: Cell wall organisation
Child terms with annotated genes: Cell wall organisation > cell wall hydroxycinnamic acids > hydroxycinnamaldehyde dehydrogenase (5)

Cell wall organisation > cell wall hydroxycinnamic acids > hydroxycinnamaldehyde dehydrogenase (5):
- MD02G1049700
- MD02G1049800
- MD02G1049900
- MD02G1050000
- MD15G1187300
